# FZD9
Organism: Ovis aries

Ligands in cell-cell communication lists:
WNT2 (Protein Wnt-2): listed by ConnectomeDB2025; inferred from the human pair; PMID 12138115
WNT5A: listed by ConnectomeDB2025; inferred from the human pair; PMID 27402827
WNT7A: listed by ConnectomeDB2025; inferred from the human pair; PMID 15705594
WNT9A: listed by ConnectomeDB2025; inferred from the human pair; PMID 31110287